Target: Tenm4
Organism: Rattus norvegicus (translated from human by orthology)
Identifier: A0A8I6A180

Regulation collected from pathway and interaction resources:
1. Foxa1 regulates transcription of Tenm4 [PAZAR, ReMap, DoRothEA confidence B; PMID 21572391]